Butanoate metabolism - Shewanella algae
KEGG pathway salg00650
Organism: Shewanella algae (Prokaryotes > Bacteria > other Gammaproteobacteria > Shewanella)
The steps and any description are KEGG's general ones. This genome's genes are matched to them by orthology.
Only part of this genome's gene assignments is listed here.
Class: Metabolism > Carbohydrate metabolism

## Reactions
- Acetyl-CoA <=> Acetoacetyl-CoA. 2 Acetyl-CoA <=> CoA + Acetoacetyl-CoA (R00238, EC 2.3.1.9). Catalysed by acetyl-CoA C-acetyltransferase: BS332_15090.
- Acetoacetate <=> (R)-3-Hydroxybutanoate. (R)-3-Hydroxybutanoate + NAD+ <=> Acetoacetate + NADH + H+ (R01361, EC 1.1.1.30). Catalysed by 3-hydroxybutyrate dehydrogenase: BS332_17000.
- 4-Aminobutanoate <=> Succinate semialdehyde. 4-Aminobutanoate + 2-Oxoglutarate <=> Succinate semialdehyde + L-Glutamate (R01648, EC 2.6.1.19). Catalysed by 4-aminobutyrate aminotransferase / (S)-3-amino-2-methylpropionate transaminase / 5-aminovalerate transaminase: BS332_12775.
- Succinate <=> Fumarate. Quinone + Succinate <=> Hydroquinone + Fumarate (R02164, EC 1.3.5.1). Catalysed by succinate dehydrogenase flavoprotein subunit: BS332_20925; succinate dehydrogenase iron-sulfur subunit: BS332_20920; succinate dehydrogenase cytochrome b subunit: BS332_20935; succinate dehydrogenase membrane anchor subunit: BS332_20930; succinate dehydrogenase iron-sulfur subunit: frdB (BS332_04920); succinate dehydrogenase subunit C: BS332_04930, BS332_04935.
- Fumarate <=> Succinate. Succinate + 2 Ferricytochrome c <=> Fumarate + 2 Ferrocytochrome c (R13137, EC 1.3.2.4). Catalysed by fumarate reductase (cytochrome): BS332_03245.
- Pyruvate => Acetyl-CoA. Acetyl-CoA + Formate <=> CoA + Pyruvate (R00212, EC 2.3.1.54). Catalysed by formate C-acetyltransferase: BS332_16400.
- Butanal => Butanoyl-CoA. Butanal + CoA + NAD+ <=> Butanoyl-CoA + NADH + H+ (R01172, EC 1.2.1.10). Catalysed by acetaldehyde dehydrogenase / alcohol dehydrogenase: BS332_18245.
- Crotonoyl-CoA => Butanoyl-CoA. Butanoyl-CoA + NAD+ <=> Crotonoyl-CoA + NADH + H+ (R01171, EC 1.3.1.44). Catalysed by enoyl-[acyl-carrier protein] reductase / trans-2-enoyl-CoA reductase (NAD+): BS332_20660.
- Crotonoyl-CoA <=> (S)-3-Hydroxybutanoyl-CoA. (S)-3-Hydroxybutanoyl-CoA <=> Crotonoyl-CoA + H2O (R03026, EC 4.2.1.17). Catalysed by 3-hydroxyacyl-CoA dehydrogenase / enoyl-CoA hydratase / 3-hydroxybutyryl-CoA epimerase / enoyl-CoA isomerase: BS332_07200.
- (S)-3-Hydroxybutanoyl-CoA <=> Acetoacetyl-CoA. (S)-3-Hydroxybutanoyl-CoA + NAD+ <=> Acetoacetyl-CoA + NADH + H+ (R01975, EC 1.1.1.35). Catalysed by 3-hydroxyacyl-CoA dehydrogenase / enoyl-CoA hydratase / 3-hydroxybutyryl-CoA epimerase / enoyl-CoA isomerase: BS332_07200.
- (S)-3-Hydroxybutanoyl-CoA <=> (R)-3-Hydroxybutanoyl-CoA (R03276, EC 5.1.2.3). Catalysed by 3-hydroxyacyl-CoA dehydrogenase / enoyl-CoA hydratase / 3-hydroxybutyryl-CoA epimerase / enoyl-CoA isomerase: BS332_07200.
- Glutaconyl-1-CoA => Crotonoyl-CoA. Glutaconyl-1-CoA <=> Crotonoyl-CoA + CO2 (R03028, EC 1.3.8.6, 7.2.4.5). Catalysed by carboxybiotin decarboxylase: BS332_00075.
